# Ubiquinone and other terpenoid-quinone biosynthesis - Costertonia aggregata
KEGG pathway cagg00130
Organism: Costertonia aggregata (Prokaryotes > Bacteria > Bacteroidota > Costertonia)
The steps and any description are KEGG's general ones. This genome's genes are matched to them by orthology.
Class: Metabolism > Metabolism of cofactors and vitamins

Ubiquinone (UQ), also called coenzyme Q, and plastoquinone (PQ) are electron carriers in oxidative phosphorylation and photosynthesis, respectively. The quinoid nucleus of ubiquinone is derived from the shikimate pathway; 4-hydroxybenzoate is directly formed from chorismate in bacteria, while it can be formed from either chorismate or tyrosine in yeast. The following biosynthesis of terpenoid moiety involves reactions of prenylation, decarboxylation, and three hydroxylations alternating with three methylations. The order of these reactions are somewhat different between bacteria and yeast. Phylloquinone (vitamin K1), menaquinone (vitamin K2), and tocopherol (vitamin E) are fat-soluble vitamins. Phylloquinone is a compound present in all photosynthetic plants serving as a cofactor for photosystem I-mediated electron transport. Menaquinone is an obligatory component of the electron-transfer pathway in bacteria.

Menaquinone biosynthesis, chorismate (+ polyprenyl-PP) => menaquinol (module M00116, partly present):
Step 1: Chorismate <=> Isochorismate (R01717, EC 5.4.4.2). Catalysed by isochorismate synthase: HYG79_17960.
Step 2: Isochorismate => 2-Succinyl-5-enolpyruvyl-6-hydroxy-3-cyclohexene-1-carboxylate. Isochorismate + 2-Oxoglutarate <=> 2-Succinyl-5-enolpyruvyl-6-hydroxy-3-cyclohexene-1-carboxylate + CO2 (R08165, EC 2.2.1.9). Catalysed by 2-succinyl-5-enolpyruvyl-6-hydroxy-3-cyclohexene-1-carboxylate synthase: menD (HYG79_17955).
Step 3: 2-Succinyl-5-enolpyruvyl-6-hydroxy-3-cyclohexene-1-carboxylate => (1R,6R)-6-Hydroxy-2-succinylcyclohexa-2,4-diene-1-carboxylate. Reaction R08166. No gene is listed for this step.
Step 4: (1R,6R)-6-Hydroxy-2-succinylcyclohexa-2,4-diene-1-carboxylate => 2-Succinylbenzoate. 2-Succinylbenzoate + H2O <=> (1R,6R)-6-Hydroxy-2-succinylcyclohexa-2,4-diene-1-carboxylate (R04031, EC 4.2.1.113). Catalysed by o-succinylbenzoate synthase: HYG79_17910.
Step 5: 2-Succinylbenzoate => 2-Succinylbenzoyl-CoA. ATP + 2-Succinylbenzoate + CoA <=> AMP + Diphosphate + 2-Succinylbenzoyl-CoA (R04030, EC 6.2.1.26). Catalysed by o-succinylbenzoate---CoA ligase: HYG79_17900.
Step 6: 2-Succinylbenzoyl-CoA <=> 1,4-Dihydroxy-2-naphthoyl-CoA. 2-Succinylbenzoyl-CoA <=> 1,4-Dihydroxy-2-naphthoyl-CoA + H2O (R07263, EC 4.1.3.36). Catalysed by naphthoate synthase: HYG79_16580.
Step 7: 1,4-Dihydroxy-2-naphthoyl-CoA => 1,4-Dihydroxy-2-naphthoate. 1,4-Dihydroxy-2-naphthoyl-CoA + H2O <=> 1,4-Dihydroxy-2-naphthoate + CoA (R07262, EC 3.1.2.28). Catalysed by 1,4-dihydroxy-2-naphthoyl-CoA hydrolase: HYG79_17965.
Step 8: 1,4-Dihydroxy-2-naphthoate + all-trans-Polyprenyl diphosphate => Demethylmenaquinol. all-trans-Polyprenyl diphosphate + 1,4-Dihydroxy-2-naphthoate <=> Demethylmenaquinol + Diphosphate + CO2 (R10757, EC 2.5.1.74). Catalysed by 1,4-dihydroxy-2-naphthoate polyprenyltransferase: menA (HYG79_17935).
Step 9: Demethylmenaquinol => Menaquinol. Demethylmenaquinol + S-Adenosyl-L-methionine <=> Menaquinol + S-Adenosyl-L-homocysteine (R09736, EC 2.1.1.163). Catalysed by demethylmenaquinone methyltransferase / 2-methoxy-6-polyprenyl-1,4-benzoquinol methylase: ubiE (HYG79_02995).

Further reactions:
- 2-Methoxy-6-all-trans-polyprenyl-1,4-benzoquinol => 5-Methoxy-2-methyl-3-(all-trans-polyprenyl)benzene-1,4-diol. S-Adenosyl-L-methionine + 2-Methoxy-6-all-trans-polyprenyl-1,4-benzoquinol <=> S-Adenosyl-L-homocysteine + 5-Methoxy-2-methyl-3-(all-trans-polyprenyl)benzene-1,4-diol (R09737, EC 2.1.1.201). Catalysed by demethylmenaquinone methyltransferase / 2-methoxy-6-polyprenyl-1,4-benzoquinol methylase: ubiE.
- Phylloquinol => Vitamin K1 epoxide. Gla protein + Vitamin K1 epoxide + H2O <=> Gla protein precursor + Phylloquinol + CO2 + Oxygen (R05144, EC 4.1.1.90). Catalysed by vitamin K-dependent gamma-carboxylase: HYG79_05565.
- Phylloquinone => Phylloquinol. Phylloquinone + NADH + H+ <=> Phylloquinol + NAD+ (R03816, EC 1.6.5.2). Catalysed by NAD(P)H dehydrogenase (quinone): HYG79_06670.
- Menaquinol => 2,3-Epoxymenaquinone. 2,3-Epoxymenaquinone + Gla protein + H2O <=> Menaquinol + Gla protein precursor + CO2 + Oxygen (R09991, EC 4.1.1.90). Catalysed by vitamin K-dependent gamma-carboxylase: HYG79_05565.
- Menaquinone => Menaquinol. Menaquinone + H+ + NADH <=> Menaquinol + NAD+ (R02964, EC 1.6.5.2). Catalysed by NAD(P)H dehydrogenase (quinone): HYG79_06670.
- 3-(4-Hydroxyphenyl)pyruvate => Homogentisate. 3-(4-Hydroxyphenyl)pyruvate + Oxygen <=> Homogentisate + CO2 (R02521, EC 1.13.11.27). Catalysed by 4-hydroxyphenylpyruvate dioxygenase: hppD (HYG79_09440).
- 2-Polyprenyl-6-methoxy-1,4-benzoquinone + S-Adenosyl-L-methionine <=> 2-Polyprenyl-3-methyl-6-methoxy-1,4-benzoquinone + S-Adenosyl-L-homocysteine (R08774). Catalysed by demethylmenaquinone methyltransferase / 2-methoxy-6-polyprenyl-1,4-benzoquinol methylase: ubiE.
